Sulfur relay system - Actinacidiphila glaucinigra
KEGG pathway agla04122
Organism: Actinacidiphila glaucinigra (Prokaryotes > Bacteria > Actinomycetota > Actinacidiphila)
The steps and any description are KEGG's general ones. This genome's genes are matched to them by orthology.
Class: Genetic Information Processing > Folding, sorting and degradation

Interactions and regulation (reference wiring, genes placed by orthology)
- OIE69_14155 [iscS]/OIE69_28510 [iscS]/OIE69_38525 [iscS] activates OIE69_01750 [TST] group (OIE69_01750 [TST], OIE69_12355 [TST], OIE69_13495 [TST], OIE69_19245 [TST]).
- OIE69_19260 [moaD]/OIE69_22605 [moaD]/OIE69_24905 [moaD] binds moeZ/OIE69_26225 [moeB].
- OIE69_19260 [moaD]/OIE69_22605 [moaD]/OIE69_24905 [moaD] activates OIE69_15590 [MOCS2B].
- OIE69_14155 [iscS]/OIE69_28510 [iscS]/OIE69_38525 [iscS] activates moeZ/OIE69_26225 [moeB].

Genes
- OIE69_14155: cysteine desulfurase [K04487; EC 2.8.1.7]
- OIE69_28510: aminotransferase class V-fold PLP-dependent enzyme [K04487; EC 2.8.1.7]
- OIE69_38525: cysteine desulfurase [K04487; EC 2.8.1.7]
- OIE69_01750: sulfurtransferase [K01011; EC 2.8.1.1, 2.8.1.2]
- OIE69_12355: sulfurtransferase [K01011; EC 2.8.1.1, 2.8.1.2]
- OIE69_13495: sulfurtransferase [K01011; EC 2.8.1.1, 2.8.1.2]
- OIE69_19245: sulfurtransferase [K01011; EC 2.8.1.1, 2.8.1.2]
- mnmA (OIE69_14150): tRNA 2-thiouridine(34) synthase MnmA [K00566; EC 2.8.1.13]
- OIE69_15590: molybdenum cofactor biosynthesis protein MoaE [K03635; EC 2.8.1.12]
- moaA (OIE69_30175): GTP 3',8-cyclase MoaA [K03639; EC 4.1.99.22]
- OIE69_19260: MoaD/ThiS family protein [K03636]
- OIE69_22605: MoaD/ThiS family protein [K03636]
- OIE69_24905: MoaD/ThiS family protein [K03636]
- OIE69_26225: ThiF family adenylyltransferase [K21029; EC 2.7.7.80]
- moeZ (OIE69_15740): adenylyltransferase/sulfurtransferase MoeZ [K21147; EC 2.7.7.80, 2.7.7.-, 2.8.1.11, 2.8.1.-]
- moaC (OIE69_23490): cyclic pyranopterin monophosphate synthase MoaC [K03637; EC 4.6.1.17]
- thiS (OIE69_28775): sulfur carrier protein ThiS [K03154]
- OIE69_24910: cysteine synthase [K21148; EC 2.5.1.113]
- OIE69_24900: M67 family metallopeptidase [K21140; EC 3.13.1.6]
